Shewanella marisflavi EP1

Carbohydrate-active enzymes of this genome, by CAZy family (locus or protein name [GenBank protein]).
Taxonomy ID: 260364
Lineage: cellular organisms; Bacteria; Pseudomonadati; Pseudomonadota; Gammaproteobacteria; Alteromonadales; Shewanellaceae; Shewanella
Glycoside Hydrolases (GH) in 27 proteins; GlycosylTransferases (GT) in 18 proteins; Carbohydrate Esterases (CE) in 2 proteins; Carbohydrate-Binding Modules (CBM) in 5 proteins

GH1 (1): CFF01_10875 [ASJ97044.1]
GH3 (2): CFF01_11215 [ASJ97109.1]; CFF01_10865 [ASJ98650.1]
GH13 (3): CFF01_09905 [ASJ96867.1]; CFF01_09910 [ASJ96868.1]; CFF01_09895 [ASJ96865.1]
GH15 (1): CFF01_09990 [ASJ96880.1]
GH16 (1): CFF01_08920 [ASJ96698.1]
GH20 (1): CFF01_13820 [ASJ97565.1]
GH23 (4): CFF01_18105 [ASJ98349.1]; CFF01_08680 [ASJ96659.1]; CFF01_12965 [ASJ97419.1]; CFF01_08630 [ASJ96649.1]
GH63 (1): CFF01_18575 [ASJ98432.1]
GH73 (1): CFF01_12740 [ASJ97376.1]
GH77 (1): CFF01_13555 (MalQ) [ASJ97519.1]
GH97 (1): CFF01_09975 [ASJ96877.1]
GH103 (3): CFF01_08550 [ASJ96635.1]; CFF01_04735 (MltB) [ASJ95949.1]; CFF01_08310 [ASJ96593.1]
GHnc (5): CFF01_15855 [ASJ97946.1]; CFF01_13220 [ASJ97463.1]; CFF01_09365 [ASJ96771.1]; CFF01_04730 [ASJ95948.1]; CFF01_11455 [ASJ97152.1]
GT1 (1): CFF01_16585 [ASJ98078.1]
GT2 (4): CFF01_18320 [ASJ98389.1]; CFF01_12445 (fragment) [ASJ97321.1]; CFF01_12415 [ASJ97316.1]; CFF01_17285 [ASJ98201.1]
GT4 (1): CFF01_18325 [ASJ98390.1]
GT5 (1): CFF01_13530 [ASJ97515.1]
GT9 (1): CFF01_18335 [ASJ98392.1]
GT19 (1): CFF01_06205 [ASJ96206.1]
GT28 (1): CFF01_16995 (MurG) [ASJ98145.1]
GT30 (1): CFF01_18360 [ASJ98397.1]
GT35 (1): CFF01_13540 [ASJ97517.1]
GT51 (2): CFF01_15710 (MrcB) [ASJ97919.1]; CFF01_01045 [ASJ95281.1]
GT104 (1): CFF01_09770 [ASJ96844.1]
GT119 (2): CFF01_17000 [ASJ98146.1]; CFF01_04740 [ASJ95950.1]
GTnc (1): CFF01_12455 [ASJ97323.1]
CE9 (1): CFF01_13810 (NagA) [ASJ97563.1]
CE11 (1): CFF01_16970 [ASJ98140.1]
CBM48+GH13 (2): CFF01_13550 [ASJ98680.1]; CFF01_13545 (GlgX) [ASJ97518.1]
CBM50 (3): CFF01_18525 [ASJ98423.1]; CFF01_13335 [ASJ98678.1]; CFF01_02760 [ASJ95588.1]